Naphthalene degradation in Streptococcus chosunensis
Subsystem of 1433516.3 (emmamglass/ProbioticsAndWomensHealth), a genome-scale metabolic model of Streptococcus chosunensis. It holds 8 reactions and 4 genes.
The model file names no subsystems; reactions are grouped by the subsystem or pathway that their identifiers have in BiGG, VMH, KEGG or MetaCyc, so a group may be only a fragment of its pathway.
Gene identifiers with a prefix, such as pbm:CL52_14600, appear to be sequence matches in KEGG and can belong to other species.

1. naphthalene,NADH:oxygen oxidoreductase (1,2-hydroxylating) (rxn04746_c), EC 1.14.12.12
   2-Methylnaphthalene + NADH + O2 + H+ → cis-1,2-Dihydroxy-1,2-dihydro-7-methylnaphthalene + NAD  (cytosol)
   Genes: pbm:CL52_14600

2. naphthalene,NADH:oxygen oxidoreductase (1,2-hydroxylating) (rxn04718_c), EC 1.14.12.12
   1-Methylnaphthalene + NADH + O2 + H+ → cis-1,2-Dihydroxy-1,2-dihydro-8-methylnaphthalene + NAD  (cytosol)
   Genes: pbm:CL52_14600

3. naphthalene,NADH:oxygen oxidoreductase (1,2-hydroxylating) (rxn04739_c), EC 1.14.12.12
   (2-Naphthyl)methanol + NADH + O2 + H+ → cis-1,2-Dihydroxy-1,2-dihydro-7-hydroxymethylnaphthalene + NAD  (cytosol)
   Genes: pbm:CL52_14600

4. Salicylate,Nadph:Oxygen Oxidoreductase (5-Hydroxylating) (rxn07524_c), EC 1.14.13.-
   SALC + NADPH + O2 + H+ → Gentisate + H2O + NADP  (cytosol)
   Genes: pbm:CL52_14600

5. rxn07523 (rxn07523_c), EC 1.14.13.-, 1.14.13.172
   NADH + O2 + H+ + SALC → H2O + NAD + Gentisate  (cytosol)
   Genes: pbm:CL52_14600

6. naphthalene,NADH:oxygen oxidoreductase (1,2-hydroxylating) (rxn02125_c), EC 1.14.12.12
   Naphthalene + NADH + O2 + H+ → cis-1,2-Dihydronaphthalene-1,2-diol + NAD  (cytosol)
   Genes: pbm:CL52_14600

7. Alcohol:Nad+ Oxidoreductase (rxn31891_c), EC 1.1.1.1
   NAD + (2-Naphthyl)methanol ⇌ 2-Naphthaldehyde + NADH + H+  (cytosol)
   Genes: sgw:D7D53_07830 or smb:smi_0231 or std:SPPN_10495

8. 1-Hydroxymethylnaphthalene:Nad+ Oxidoreductase (rxn04726_c), EC 1.1.1.1
   1-Naphthalenemethanol + NAD ⇌ 1-Naphthaldehyde + NADH + H+  (cytosol)
   Genes: sgw:D7D53_07830 or smb:smi_0231 or std:SPPN_10495